scopoletin biosynthesis

Organism: Zea mays CML69
Source: MaizeGDB_E2P2_CML69 E2P2 pathway table (computationally predicted pathway/genome database)

Identifier: PWY-6792
Pathway class: Coumarins Biosynthesis
Linked pathways: (E)-caffeoyl-CoA -> phenylpropanoid biosynthesis
Evidence in the reference record: experimental
References: PMID 18547395

Summary (from the reference record of this pathway):
Scopoletin (7-hydroxy-6-methoxy coumarin) is a hydroxycoumarin. It is found in a number of plant species including Arabidopsis, cassava, sweet potato, sunflower, cotton and tobacco [PMID 19004461, 18547395]. Scopoletin is thought to be involved in plant defense responses. In tobacco, accumulation of scopoletin was shown to strongly correlate with tobacco mosaic virus-induced localized acquired resistance [PMID 12060240]. Scopoletin was indicated to have many pharmacological effects as well, such as antidepressant [PMID 20599906], anti-arthritic [PMID 21078410], anti-gastro-esophageal inflammatory [PMID 21163341], potential in ameliorate insulin resistance [PMID 20886413], and potential in treatment of hypertriglyceridemia [PMID 17786283]. In addition, it was also shown to have antitermite activity [PMID 20563628]. The biosynthesis pathway leading to scopoletin in plants is still largely unclear. Genetic and biochemical evidence in Arabidopsis supports that, in this plant, scopoletin is derived from feruloyl-CoA, not ferulate [PMID 18547395] as previously thought. A 2-oxoglutarate-dependent dioxygenase is responsible for the ortho-hydroxylation of feruloyl-CoA, an important branch point from lignin biosynthesis. Ortho-hydroxylation of the feruloyl-CoA aromatic ring is followed by trans-cis isomerization of the side chain, and subsequent lactonization to close the ring and yield scopoletin. The mechanism of the E-Z isomerization step in the biosynthesis of coumarins varies between genera or even species, for being either light-dependent photoisomerization or light-independent enzyme catalyzed isomerization [PMID 19004461]. It is not clear what mechanism is involved in the above depicted scopoletin biosynthesis pathway in Arabidopsis.

Reactions in order:
1. S-adenosyl-L-methionine + (E)-caffeoyl-CoA => H+ + feruloyl-CoA + S-adenosyl-L-homocysteine (EC 2.1.1.104; CAFFEOYL-COA-O-METHYLTRANSFERASE-RXN)
   enzyme: caffeoyl-CoA O-methyltransferase, encoded by Zm00020ab202190, Zm00020ab202200, Zm00020ab267060, Zm00020ab275870, Zm00020ab380980, Zm00020ab422750
2. feruloyl-CoA + 2-oxoglutarate + dioxygen => 6'-hydroxyferuloyl-CoA + succinate + CO2 (EC 1.14.11; RXN-12349)
   no enzyme is linked to this step in the database
3. 6'-hydroxyferuloyl-CoA => scopoletin + coenzyme A (RXN-12350; spontaneous)

Genes (6): Zm00020ab202190, Zm00020ab202200, Zm00020ab267060, Zm00020ab275870, Zm00020ab380980, Zm00020ab422750
